Lipoprotein biosynthesis (diacylglyceryl transfer) in Streptomyces himastatinicus ATCC 53653

Class: Protein modification. Proteins placed by automatic annotation (unreviewed entries).

Member: phosphatidylglycerol--prolipoprotein diacylglyceryl transferase (EC 2.5.1.145). Genes: lgt (SSOG_06642, D9WAI6)
  L-cysteinyl-[prolipoprotein] + a 1,2-diacyl-sn-glycero-3-phospho-(1'-sn-glycerol) = an S-1,2-diacyl-sn-glyceryl-L-cysteinyl-[prolipoprotein] + sn-glycerol 1-phosphate + H(+) [RHEA:56712]
